Valine, leucine, and isoleucine metabolism in Domibacillus enclensis NIO 1016
Subsystem of EMBL GEMs Domibacillus enclensis NIO 1016, a genome-scale metabolic model of Domibacillus enclensis NIO 1016. It holds 19 reactions and 14 genes.
The model file names no subsystems; reactions are grouped by the subsystem or pathway that their identifiers have in BiGG, VMH, KEGG or MetaCyc, so a group may be only a fragment of its pathway.

reaction | equation | compartment | EC | gene rule | PMID
3HBCOAHL: 3-hydroxyisobutyryl-CoA hydrolase | H2O + (S)-3-Hydroxyisobutyryl-CoA → CoA + H+ + 3-Hydroxy-2-methylpropanoate | cytosol | 3.1.2.4 | - | -
ACLS: Acetolactate synthase | H+ + 2 Pyruvate → (S)-2-Acetolactate + CO2 | cytosol | 2.2.1.6 | WP_045851308.1 and WP_045851309.1 | -
KARA1: Ketol-acid reductoisomerase (2,3-dihydroxy-3-methylbutanoate) | (R)-2,3-Dihydroxy-3-methylbutanoate + NADP+ ⇌ (S)-2-Acetolactate + H+ + NADPH | cytosol | 1.1.1.86 | WP_045851310.1 | -
ACOADH2: Acyl CoA dehydrogenase  isobutyryl CoA | O2 + 2 Isobutyryl-CoA → 2 H2O + 2 2-Methylprop-2-enoyl-CoA | cytosol | 1.3.99.2 | WP_045850948.1 or WP_082084650.1 | -
DHAD1: Dihydroxy-acid dehydratase (2,3-dihydroxy-3-methylbutanoate) | (R)-2,3-Dihydroxy-3-methylbutanoate → 3-Methyl-2-oxobutanoate + H2O | cytosol | 4.2.1.9 | WP_045849332.1 or WP_045851307.1 | -
IPPS: 2-isopropylmalate synthase | 3-Methyl-2-oxobutanoate + Acetyl-CoA + H2O → 3-Carboxy-3-hydroxy-4-methylpentanoate + CoA + H+ | cytosol | 2.3.3.13 | WP_045851980.1 | -
IPPMIb: 2-isopropylmalate hydratase | 2-Isopropylmaleate + H2O ⇌ 3-Carboxy-3-hydroxy-4-methylpentanoate | cytosol | 4.2.1.33 | WP_045851312.1 and WP_045851313.1 | -
VALDHr: Valine dehydrogenase | H2O + NAD+ + L-Valine ⇌ 3-Methyl-2-oxobutanoate + H+ + NADH + Ammonium | cytosol | 1.4.1.23, 1.4.1.9 | WP_045851169.1 | -
VALTA: Valine transaminase | 2-Oxoglutarate + L-Valine ⇌ 3-Methyl-2-oxobutanoate + L-Glutamate | cytosol | 2.6.1.6 | WP_045851097.1 | -
ILETA: Isoleucine transaminase | 2-Oxoglutarate + L-Isoleucine ⇌ (S)-3-Methyl-2-oxopentanoate + L-Glutamate | cytosol | 2.6.1.42 | WP_045851097.1 | -
LEUTA: Leucine transaminase | 2-Oxoglutarate + L-Leucine ⇌ 4-Methyl-2-oxopentanoate + L-Glutamate | cytosol | 2.6.1.67 | WP_045851097.1 | -
LLEUDr: L leucine dehydrogenase | H2O + L-Leucine + NAD+ ⇌ 4-Methyl-2-oxopentanoate + H+ + NADH + Ammonium | cytosol | 1.4.1.9 | WP_045851169.1 | -
IPMD: 3-isopropylmalate dehydrogenase | 3-Carboxy-2-hydroxy-4-methylpentanoate + NAD+ → 3-Carboxy-4-methyl-2-oxopentanoate + H+ + NADH | cytosol | 1.1.1.85 | WP_045851311.1 | -
OMCDC: 2-Oxo-4-methyl-3-carboxypentanoate decarboxylation | 3-Carboxy-4-methyl-2-oxopentanoate + H+ → 4-Methyl-2-oxopentanoate + CO2 | cytosol | 1.1.1.85 | none (spontaneous) | -
IPPMIa: 3-isopropylmalate dehydratase | 3-Carboxy-2-hydroxy-4-methylpentanoate ⇌ 2-Isopropylmaleate + H2O | cytosol | 4.2.1.33 | WP_045851312.1 and WP_045851313.1 | -
THRD_L: L-threonine deaminase | L-Threonine → 2-Oxobutanoate + Ammonium | cytosol | 4.3.1.19 | WP_045852538.1 | -
ACHBS: 2-aceto-2-hydroxybutanoate synthase | 2-Oxobutanoate + H+ + Pyruvate → (S)-2-Aceto-2-hydroxybutanoate + CO2 | cytosol | 2.2.1.6 | WP_045851308.1 and WP_045851309.1 | -
KARA2: Ketol-acid reductoisomerase (2-Acetolactate) | (S)-2-Aceto-2-hydroxybutanoate + H+ + NADPH ⇌ (R)-2,3-Dihydroxy-3-methylpentanoate + NADP+ | cytosol | 1.1.1.86 | WP_045851310.1 | -
DHAD2: Dihydroxy-acid dehydratase (2,3-dihydroxy-3-methylpentanoate) | (R)-2,3-Dihydroxy-3-methylpentanoate → (S)-3-Methyl-2-oxopentanoate + H2O | cytosol | 4.2.1.9 | WP_045849332.1 or WP_045851307.1 | -